MapMan bin: Lipid metabolism > glycerolipid biosynthesis > triacylglycerol > acyl-CoA:diacylglycerol acyltransferase activities > acyl-CoA:diacylglycerol acyltransferase (DGAT2)
Species: Brassica napus
Database: MapMan bin assignment (PLAZA 5.0)
Identifier: 5.2.3.1.2
Parent bin: Lipid metabolism > glycerolipid biosynthesis > triacylglycerol > acyl-CoA:diacylglycerol acyltransferase activities

Genes assigned to this bin (5):
C07p46350, C07p13040, A03p48320, C01p29020, A01p23390
